# Base excision repair - Bartonella bennetti
KEGG pathway bben03410
Organism: Bartonella bennetti (Prokaryotes > Bacteria > Alphaproteobacteria > Bartonella)
Genes are placed on KEGG's reference pathway by orthology. The organism may not use every step.
Only part of this genome's gene assignments is listed here.
Class: Genetic Information Processing > Replication and repair

Base excision repair (BER) is the predominant DNA damage repair pathway for the processing of small base lesions, derived from oxidation and alkylation damages. BER is normally defined as DNA repair initiated by lesion-specific DNA glycosylases and completed by either of the two sub-pathways: short-patch BER where only one nucleotide is replaced and long-patch BER where 2-13 nucleotides are replaced. Each sub-pathway of BER relies on the formation of protein complexes that assemble at the site of the DNA lesion and facilitate repair in a coordinated fashion. This process of complex formation appears to provide an increase in specificity and efficiency to the BER pathway, thereby facilitating the maintenance of genome integrity by preventing the accumulation of highly toxic repair intermediates.

Genes
- xth (ACJTDF_02000): exodeoxyribonuclease III [K01142; EC 3.1.11.2]
- polA (ACJTDF_06715): DNA polymerase I [K02335; EC 2.7.7.7]
